Lysine metabolism in Actinopolyspora mortivallis DSM 44261 HS 1
Subsystem of EMBL GEMs Actinopolyspora mortivallis DSM 44261 HS 1, a genome-scale metabolic model of Actinopolyspora mortivallis DSM 44261 HS 1. It holds 6 reactions and 4 genes.
The model file names no subsystems; reactions are grouped by the subsystem or pathway that their identifiers have in BiGG, VMH, KEGG or MetaCyc, so a group may be only a fragment of its pathway.

reaction | equation | compartment | EC | gene rule | PMID
Lysine oxygenase | L-Lysine + O2 => CO2 + H+ + H2O + 5-Aminopentanamide | cytosol | 1.13.12.2 | - | -
APENTAMAH | H2O + 5-Aminopentanamide => 5-Aminopentanoate + Ammonia | cytosol | 3.5.1.30 | WP_019854609.1 | -
5-aminopentanoate:2-oxoglutarate aminotransferase | 2-Oxoglutarate + 5-Aminopentanoate <=> L-Glutamate + 5-Oxopentanoate | cytosol | 2.6.1.48 | - | -
Glutarate-semialdehyde:NAD+ oxidoreductase | H2O + NAD+ + 5-Oxopentanoate => 2 H+ + NADH + Glutarate | cytosol | 1.2.1.20 | WP_019854136.1 or WP_019854432.1 | -
Glutaryl-CoA synthetase | ATP + CoA + Glutarate => ADP + Phosphate + Glutaryl-CoA | cytosol | 6.2.1.6 | - | -
Glutaryl-CoA dehydrogenase (citosol) | FAD + H+ + Glutaryl-CoA => Crotonoyl-CoA + CO2 + FADH2 | cytosol | 1.3.99.7 | WP_019853587.1 | -